Biosynthesis of various plant secondary metabolites - Streptomyces seoulensis
KEGG pathway sseo00999
Organism: Streptomyces seoulensis (Prokaryotes > Bacteria > Actinomycetota > Streptomyces)
Derived from the reference map by orthology, which does not show that the pathway is active here.
Class: Metabolism > Biosynthesis of other secondary metabolites

## Reactions
L-Methionine => S-Adenosyl-L-methionine. Orthophosphate + Diphosphate + S-Adenosyl-L-methionine <=> ATP + L-Methionine + H2O (R00177, EC 2.5.1.6). Catalysed by S-adenosylmethionine synthetase: D0Z67_23780, D0Z67_01800, D0Z67_04265.
cis-beta-D-Glucosyl-2-hydroxycinnamate => cis-2-Hydroxycinnamate. cis-beta-D-Glucosyl-2-hydroxycinnamate + H2O <=> cis-2-Hydroxycinnamate + D-Glucose (R04998, EC 3.2.1.21). Catalysed by beta-glucosidase: D0Z67_20750; beta-glucosidase: D0Z67_24300, D0Z67_09065, D0Z67_10350.
